Alternate Carbon Metabolism in Croceicoccus marinus E4A9
Subsystem of EMBL GEMs Croceicoccus marinus E4A9, a genome-scale metabolic model of Croceicoccus marinus E4A9. It holds 84 reactions and 67 genes.
The model file names no subsystems; reactions are grouped by the subsystem or pathway that their identifiers have in BiGG, VMH, KEGG or MetaCyc, so a group may be only a fragment of its pathway.

1. 5-dehydro-D-gluconate reductase (5DGLCNR), EC 1.1.1.69
   5-Dehydro-D-gluconate + H+ + Nicotinamide adenine dinucleotide phosphate - reduced <-> D-Gluconate + Nicotinamide adenine dinucleotide phosphate  (cytosol)
   Genes: WP_066850177.1

2. Acetate-CoA ligase (ADP-forming) (ACCOAL), EC 6.2.1.13
   ATP + Coenzyme A + Propionate (n-C3:0) -> ADP + Phosphate + Propanoyl-CoA  (cytosol)
   Genes: WP_066848107.1

3. N-acetylmuramate 6-phosphate hydrolase (ACM6PH), EC 4.2.1.126
   N-acetylmuramate 6-phosphate + H2O -> N-Acetyl-D-glucosamine 6-phosphate + D-Lactate  (cytosol)

4. Alcohol dehydrogenase (glycerol) (ALCD19), EC 1.1.1.72
   D-Glyceraldehyde + H+ + Nicotinamide adenine dinucleotide - reduced <-> Glycerol + Nicotinamide adenine dinucleotide  (cytosol)
   Genes: WP_066843343.1

5. Glycerol kinase (GLYK), EC 2.7.1.30
   ATP + Glycerol -> ADP + Glycerol 3-phosphate + H+  (cytosol)
   Genes: WP_066845108.1

6. Glycerol-3-phosphate dehydrogenase (NADP) (G3PD2), EC 1.1.1.94
   Glycerol 3-phosphate + Nicotinamide adenine dinucleotide phosphate <-> Dihydroxyacetone phosphate + H+ + Nicotinamide adenine dinucleotide phosphate - reduced  (cytosol)
   Genes: WP_066844759.1

7. Aldehyde dehydrogenase (butanal, NAD) (ALDD4)
   Butanal + H2O + Nicotinamide adenine dinucleotide -> Butyrate (n-C4:0) + 2 H+ + Nicotinamide adenine dinucleotide - reduced  (cytosol)
   Genes: WP_066849412.1 or WP_066850910.1

8. Butyraldehyde:ferredoxin oxidoreductase (BUTAFDOR)
   Butanal + H2O + Ferredoxin (oxidized form 4:2) <-> Butyrate (n-C4:0) + 3 H+ + Ferredoxin (reduced form 4:2)  (cytosol)

9. 4-methyl-2-oxopentaoate dehydrogenase (ferredoxin) (VOR1b)
   4-Methyl-2-oxopentanoate + Coenzyme A + Ferredoxin (oxidized form 4:2) <-> CO2 + H+ + Isovaleryl-CoA + Ferredoxin (reduced form 4:2)  (cytosol)

10. 3-methyl-2-oxopentanoate dehydrogenase (ferredoxin) (VOR3b)
   (S)-3-Methyl-2-oxopentanoate + Coenzyme A + Ferredoxin (oxidized form 4:2) <-> CO2 + H+ + 2-Methylbutanoyl-CoA + Ferredoxin (reduced form 4:2)  (cytosol)

11. 3-oxoacid CoA-transferase (Succinyl-CoA: 3-methylbutanoate) (OCOAT2r)
   Succinyl-CoA + 3-Methylbutanoic acid <-> Succinate + Isovaleryl-CoA  (cytosol)
   Genes: WP_083988175.1

12. Allantoate amidohydrolase (ALLTAMH), EC 3.5.3.9
   Allantoate + 2 H+ + 2 H2O -> CO2 + 2 Ammonium + (-)-Ureidoglycolate  (cytosol)
   Genes: WP_066847144.1

13. Altronate hydrolase (ALTRH), EC 4.2.1.7
   D-Altronate -> 2-Dehydro-3-deoxy-D-gluconate + H2O  (cytosol)
   Genes: WP_087910587.1

14. 2-dehydro-3-deoxygluconokinase (DDGLK), EC 2.7.1.45
   2-Dehydro-3-deoxy-D-gluconate + ATP -> 2-Dehydro-3-deoxy-D-gluconate 6-phosphate + ADP + H+  (cytosol)
   Genes: WP_066848064.1

15. L-fucose isomerase (ARABDI), EC 5.3.1.3
   D Arabinose <-> D-Ribulose  (cytosol)
   Genes: WP_066849134.1

16. 3,5-cyclic-nucleotide phosphodiesterase (CDGUNPD)
   H2O + Cyclic diguanosine monophosphate -> H+ + 5-Phosphoguanylyl(3->5)guanosine  (cytosol)
   Genes: WP_066842805.1 or WP_066843314.1 or WP_066844204.1 or WP_066845182.1 or WP_066846289.1 or WP_066846671.1 or WP_087910518.1

17. Beta-fructofuranosidase (FFSD), EC 3.2.1.26
   H2O + Sucrose 6-phosphate -> D-Fructose + D-Glucose 6-phosphate  (cytosol)

18. Hexokinase (D-fructose:ATP) (HEX7), EC 2.7.1.4
   ATP + D-Fructose -> ADP + D-Fructose 6-phosphate + H+  (cytosol)
   Genes: WP_083987637.1

19. Mannose-6-phosphate isomerase (MAN6PI), EC 5.3.1.8
   D-Mannose 6-phosphate <-> D-Fructose 6-phosphate  (cytosol)
   Genes: WP_066847846.1 or WP_083988116.1 or WP_083988186.1

20. Xylose isomerase (XYLI2), EC 5.3.1.5
   D-Glucose <-> D-Fructose  (cytosol)
   Genes: WP_066842386.1

21. Phosphoglucomutase (PGMT), EC 5.4.2.5
   D-Glucose 1-phosphate <-> D-Glucose 6-phosphate  (cytosol)

22. Alpha,alpha-trehalose-phosphate synthase (UDP-forming) (TRE6PS), EC 2.4.1.15
   D-Glucose 6-phosphate + UDPglucose -> H+ + Alpha,alpha'-Trehalose 6-phosphate + UDP  (cytosol)
   Genes: WP_066843965.1 or WP_066844530.1

23. Trehalose-phosphatase (TRE6PP), EC 3.1.3.12
   H2O + Alpha,alpha'-Trehalose 6-phosphate -> Phosphate + Trehalose  (cytosol)
   Genes: WP_066844530.1 or WP_066848421.1

24. Maltose trehalose isomerase (MTI), EC 5.4.99.16
   Trehalose <-> Maltose  (cytosol)
   Genes: WP_083988139.1 or WP_083988173.1

25. Amylomaltase (maltotriose) (AMALT1), EC 2.4.1.25
   Maltose + Maltotriose -> D-Glucose + Maltotetraose  (cytosol)
   Genes: WP_066850535.1

26. Amylomaltase (maltotetraose) (AMALT2), EC 2.4.1.25
   Maltose + Maltotetraose -> D-Glucose + Maltopentaose  (cytosol)
   Genes: WP_066850535.1

27. Amylomaltase (maltopentaose) (AMALT3), EC 2.4.1.25
   Maltose + Maltopentaose -> D-Glucose + Maltohexaose  (cytosol)
   Genes: WP_066850535.1

28. Amylomaltase (maltohexaose) (AMALT4), EC 2.4.1.25
   Maltose + Maltohexaose -> D-Glucose + Maltoheptaose  (cytosol)
   Genes: WP_066850535.1

29. Maltodextrin glucosidase (maltoheptaose) (MLTG5), EC 3.2.1.20
   H2O + Maltoheptaose -> D-Glucose + Maltohexaose  (cytosol)
   Genes: WP_066850506.1

30. Maltodextrin glucosidase (maltohexaose) (MLTG4), EC 3.2.1.20
   H2O + Maltohexaose -> D-Glucose + Maltopentaose  (cytosol)
   Genes: WP_066850506.1

31. Maltodextrin glucosidase (maltopentaose) (MLTG3), EC 3.2.1.74
   H2O + Maltopentaose -> D-Glucose + Maltotetraose  (cytosol)
   Genes: WP_066850506.1

32. Maltodextrin glucosidase (maltotetraose) (MLTG2)
   H2O + Maltotetraose -> D-Glucose + Maltotriose  (cytosol)
   Genes: WP_066850506.1

33. Maltodextrin glucosidase (maltotriose) (MLTG1), EC 3.2.1.20
   H2O + Maltotriose -> D-Glucose + Maltose  (cytosol)
   Genes: WP_066850506.1

34. Maltooligosyltrehalose synthase (maltotetraose) (MOTS1)
   Maltotetraose -> Maltosyltrehalose  (cytosol)

35. Maltooligosyltrehalose trehalohydrolase (maltosyltrehalose) (MOTH1)
   H2O + Maltosyltrehalose -> Maltose + Trehalose  (cytosol)
   Genes: WP_066850533.1

36. Maltooligosyltrehalose synthase (maltopentaose) (MOTS2)
   Maltopentaose -> Maltotriosyltrehalose  (cytosol)

37. Maltooligosyltrehalose trehalohydrolase (maltotriosyltrehalose) (MOTH2)
   H2O + Maltotriosyltrehalose -> Maltotriose + Trehalose  (cytosol)
   Genes: WP_066850533.1

38. Maltooligosyltrehalose synthase (maltohexaose) (MOTS3)
   Maltohexaose -> Maltotetraosyltrehalose  (cytosol)

39. Maltooligosyltrehalose trehalohydrolase (maltotetraosyltrehalose) (MOTH3)
   H2O + Maltotetraosyltrehalose -> Maltotetraose + Trehalose  (cytosol)
   Genes: WP_066850533.1

40. Maltooligosyltrehalose synthase (maltoheptaose) (MOTS4)
   Maltoheptaose -> Maltopentaosyltrehalose  (cytosol)

41. Maltooligosyltrehalose trehalohydrolase (maltopentaosyltrehalose) (MOTH4)
   H2O + Maltopentaosyltrehalose -> Maltopentaose + Trehalose  (cytosol)
   Genes: WP_066850533.1

42. Galactonate dehydratase (GALCTND), EC 4.2.1.6
   D-Galactonate -> 2-Dehydro-3-deoxy-D-galactonate + H2O  (cytosol)
   Genes: WP_066843884.1 or WP_066850079.1

43. 2-dehydro-3-deoxygalactonokinase (DDGALK), EC 2.7.1.58
   2-Dehydro-3-deoxy-D-galactonate + ATP -> 2-Dehydro-3-deoxy-D-galactonate 6-phosphate + ADP + H+  (cytosol)
   Genes: WP_066843887.1

44. 2-dehydro-3-deoxy-6-phosphogalactonate aldolase (DDPGALA), EC 4.1.2.55
   2-Dehydro-3-deoxy-D-galactonate 6-phosphate <-> Glyceraldehyde 3-phosphate + Pyruvate  (cytosol)
   Genes: WP_066843884.1

45. A-galactosidase (melibiose) (GALS3), EC 3.2.1.22
   H2O + Melibiose -> D-Galactose + D-Glucose  (cytosol)
   Genes: WP_066850506.1

46. Galactokinase (GALKr), EC 2.7.1.6
   ATP + D-Galactose <-> ADP + Alpha-D-Galactose 1-phosphate + H+  (cytosol)

47. UDPglucose--hexose-1-phosphate uridylyltransferase (UGLT), EC 2.7.7.12
   Alpha-D-Galactose 1-phosphate + UDPglucose <-> D-Glucose 1-phosphate + UDPgalactose  (cytosol)

48. UDPglucose 4-epimerase (UDPG4E), EC 5.1.3.2
   UDPglucose <-> UDPgalactose  (cytosol)
   Genes: WP_066844466.1 or WP_066847649.1 or WP_066847684.1

49. Glucuronate isomerase (D-glucuronate) (GUI1), EC 5.3.1.12
   D-Glucuronate <-> D-Fructuronate  (cytosol)
   Genes: WP_066850036.1 or WP_066850073.1

50. Mannonate oxidoreductase (MANAO), EC 1.1.1.57
   D-Mannonate + Nicotinamide adenine dinucleotide <-> D-Fructuronate + H+ + Nicotinamide adenine dinucleotide - reduced  (cytosol)
   Genes: WP_066850038.1 or WP_066850681.1

51. Glucuronate isomerase (D-galacturonate) (GUI2), EC 5.3.1.12
   D-Galacturonate <-> D-Tagaturonate  (cytosol)
   Genes: WP_066850036.1 or WP_066850073.1

52. Tagaturonate reductase (TAGURr), EC 1.1.1.58
   D-Altronate + Nicotinamide adenine dinucleotide <-> H+ + Nicotinamide adenine dinucleotide - reduced + D-Tagaturonate  (cytosol)

53. Hydroxypyruvate isomerase (HPYRI), EC 5.3.1.22
   Hydroxypyruvate <-> 2-Hydroxy-3-oxopropanoate  (cytosol)
   Genes: WP_066850586.1

54. Hydroxypyruvate reductase (NADH) (HPYRRx), EC 1.1.1.81
   H+ + Hydroxypyruvate + Nicotinamide adenine dinucleotide - reduced -> (R)-Glycerate + Nicotinamide adenine dinucleotide  (cytosol)
   Genes: WP_066843620.1 or WP_066844710.1 or WP_066848128.1

55. Hydroxypyruvate reductase (NADPH) (HPYRRy), EC 1.1.1.81
   H+ + Hydroxypyruvate + Nicotinamide adenine dinucleotide phosphate - reduced -> (R)-Glycerate + Nicotinamide adenine dinucleotide phosphate  (cytosol)
   Genes: WP_066843620.1

56. L-idonate 5-dehydrogenase (IDOND), EC 1.1.1.366
   5-Dehydro-D-gluconate + H+ + Nicotinamide adenine dinucleotide - reduced <-> L-Idonate + Nicotinamide adenine dinucleotide  (cytosol)

57. Ketoinositol reductase (INOSR)
   Myo-Inositol + Nicotinamide adenine dinucleotide phosphate <-> H+ + Nicotinamide adenine dinucleotide phosphate - reduced + 2-Inosose  (cytosol)
   Genes: WP_066848601.1 or WP_066850579.1

58. B-galactosidase (LACZ), EC 3.2.1.23
   H2O + Lactose -> D-Galactose + D-Glucose  (cytosol)
   Genes: WP_066844978.1

59. B-galactosidase (LACZpp), EC 3.2.1.23
   H2O + Lactose -> D-Galactose + D-Glucose  (periplasm)
   Genes: WP_066844978.1

60. Lactaldehyde dehydrogenase (LCADi), EC 1.2.1.22
   H2O + L-Lactaldehyde + Nicotinamide adenine dinucleotide -> 2 H+ + L-Lactate + Nicotinamide adenine dinucleotide - reduced  (cytosol)
   Genes: WP_066843343.1 or WP_066849412.1 or WP_066850910.1

61. Lacaldehyde reductase (S-propane-1,2-diol forming) (LCARS), EC 1.1.1.77
   H+ + L-Lactaldehyde + Nicotinamide adenine dinucleotide - reduced <-> (S)-Propane-1,2-diol + Nicotinamide adenine dinucleotide  (cytosol)

62. 2-methylcitrate dehydratase (MCITD), EC 4.2.1.79
   2-Methylcitrate -> Cis-2-Methylaconitate + H2O  (cytosol)

63. 2-methylisocitrate dehydratase (MICITDr), EC 4.2.1.99
   Cis-2-Methylaconitate + H2O <-> Methylisocitrate  (cytosol)
   Genes: WP_066841902.1

64. Methylmalonyl-CoA mutase (MMM)
   Succinyl-CoA -> (S)-Methylmalonyl-CoA  (cytosol)
   Genes: WP_066842642.1

65. Methylmalonyl-CoA decarboxylase (MMCD), EC 4.1.1.9
   H+ + (S)-Methylmalonyl-CoA -> CO2 + Propanoyl-CoA  (cytosol)

66. Methylmalonyl-CoA epimerase (MME), EC 5.1.99.1
   (R)-Methylmalonyl-CoA <-> (S)-Methylmalonyl-CoA  (cytosol)
   Genes: WP_066842639.1 or WP_066849687.1

67. Methylmalonyl-CoA mutase (MMM2), EC 5.4.99.2
   Succinyl-CoA -> (R)-Methylmalonyl-CoA  (cytosol)
   Genes: WP_066842642.1

68. D-mannonate hydrolyase (MNNH), EC 4.2.1.8
   D-Mannonate -> 2-Dehydro-3-deoxy-D-gluconate + H2O  (cytosol)

69. 2-oxopent-4-enoate hydratase (OP4ENH), EC 4.2.1.80
   H2O + 2-Oxopent-4-enoate -> 4-Hydroxy-2-oxopentanoate  (cytosol)
   Genes: WP_066842188.1

70. 4-hydroxy-2-oxopentanoate aldolase (HOPNTAL), EC 4.1.3.39
   4-Hydroxy-2-oxopentanoate -> Acetaldehyde + Pyruvate  (cytosol)
   Genes: WP_066842189.1

71. Aldehyde dehydrogenase (acetaldehyde, NAD) (ALDD2x), EC 1.2.1.5
   Acetaldehyde + H2O + Nicotinamide adenine dinucleotide -> Acetate + 2 H+ + Nicotinamide adenine dinucleotide - reduced  (cytosol)
   Genes: WP_066843895.1 or WP_066849412.1 or WP_066850638.1 or WP_066850910.1

72. Ring 1,2-phenylacetyl-CoA epoxidase (NADPH) (PACCOAE)
   H+ + Nicotinamide adenine dinucleotide phosphate - reduced + O2 + Phenylacetyl-CoA -> H2O + Nicotinamide adenine dinucleotide phosphate + Ring 1,2-epoxyphenylacetyl-CoA  (cytosol)

73. Ring 1,2-epoxyphenylacetyl-CoA isomerase (oxepin-CoA forming) (REPHACCOAI)
   Ring 1,2-epoxyphenylacetyl-CoA <-> 2-oxepin-2(3H)-ylideneacetyl-CoA  (cytosol)
   Genes: WP_066842640.1

74. Oxepin-CoA hydrolase/ 3-oxo-5,6-dehydrosuberyl-CoA semialdehyde dehydrogenase (NADP+) (OXCOAHDH)
   2-oxepin-2(3H)-ylideneacetyl-CoA + 2 H2O + Nicotinamide adenine dinucleotide phosphate -> 3-oxo-5,6-dehydrosuberyl-CoA + 2 H+ + Nicotinamide adenine dinucleotide phosphate - reduced  (cytosol)
   Genes: WP_087910606.1

75. 3-oxo-5,6-dehydrosuberyl-CoA thiolase (OXDHCOAT), EC 2.3.1.223
   3-oxo-5,6-dehydrosuberyl-CoA + Coenzyme A -> 2,3-dehydroadipyl-CoA + Acetyl-CoA  (cytosol)
   Genes: WP_066842640.1 and WP_066845835.1

76. 2,3-dehydroadipyl-CoA hydratase (DHACOAH), EC 4.2.1.17
   2,3-dehydroadipyl-CoA + H2O <-> (3S)-3-Hydroxyadipyl-CoA  (cytosol)
   Genes: WP_066850283.1 or WP_066850545.1

77. 3-hydroxyadipyl-CoA dehydrogenase (NAD+) (HADPCOADH3), EC 1.1.1.35
   (3S)-3-Hydroxyadipyl-CoA + Nicotinamide adenine dinucleotide <-> H+ + Nicotinamide adenine dinucleotide - reduced + 3-Oxoadipyl-CoA  (cytosol)

78. Phosphoglycolate phosphatase (PGLYCP), EC 3.1.3.18
   2-Phosphoglycolate + H2O -> Glycolate + Phosphate  (cytosol)
   Genes: WP_066847686.1 or WP_066848975.1

79. Glycolate oxidase (GLYCTO4)
   2-Demethylmenaquinone 8 + Glycolate -> 2-Demethylmenaquinol 8 + Glyoxylate  (cytosol)

80. Phosphomannomutase (PMANM), EC 5.4.2.8
   D-Mannose 1-phosphate <-> D-Mannose 6-phosphate  (cytosol)
   Genes: WP_066847787.1

81. Xylose isomerase (XYLI1), EC 5.3.1.5
   D-Xylose <-> D-Xylulose  (cytosol)
   Genes: WP_066842386.1

82. Xylulokinase (XYLK), EC 2.7.1.17
   ATP + D-Xylulose -> ADP + H+ + D-Xylulose 5-phosphate  (cytosol)
   Genes: WP_066842377.1

83. Formyl-CoA Transferase (FORCT), EC 2.8.3.16
   Formyl-CoA + Oxalate <-> Formate + Oxalyl-CoA  (cytosol)
   Genes: WP_066850290.1

84. Oxalyl-CoA decarboxylase (OXCDC), EC 4.1.1.8
   H+ + Oxalyl-CoA -> CO2 + Formyl-CoA  (cytosol)

Genes: WP_066850177.1, WP_066848107.1, WP_066843343.1, WP_066843895.1, WP_066849412.1, WP_066850638.1, WP_066850910.1, WP_066847144.1, WP_087910587.1, WP_066850535.1, WP_066849134.1, WP_066842805.1, WP_066843314.1, WP_066844204.1, WP_066845182.1, WP_066846289.1, WP_066846671.1, WP_087910518.1, WP_066843887.1, WP_066848064.1, WP_066843884.1, WP_066850283.1, WP_066850545.1, WP_066850290.1, WP_066844759.1, WP_066850079.1, WP_066850506.1, WP_066845108.1, WP_066850036.1, WP_066850073.1, WP_083987637.1, WP_066842189.1, WP_066850586.1, WP_066843620.1, WP_066844710.1, WP_066848128.1, WP_066848601.1, WP_066850579.1, WP_066844978.1, WP_066847846.1, WP_083988116.1, WP_083988186.1, WP_066850038.1, WP_066850681.1, WP_066841902.1, WP_066842639.1, WP_066849687.1, WP_066842642.1, WP_066850533.1, WP_083988139.1, WP_083988173.1, WP_083988175.1, WP_066842188.1, WP_087910606.1, WP_066842640.1, WP_066845835.1, WP_066847686.1, WP_066848975.1, WP_066847787.1, WP_066844530.1, WP_066848421.1, WP_066843965.1, WP_066844466.1, WP_066847649.1, WP_066847684.1, WP_066842386.1, WP_066842377.1